A KEGG organism pathway
Organism: Subtercola sp. PAMC28395 (Prokaryotes > Bacteria > Actinomycetota > Subtercola)
The steps and any description are KEGG's general ones. This genome's genes are matched to them by orthology.

[Reactions]
L-Tyrosine <=> 3-(4-Hydroxyphenyl)pyruvate. L-Tyrosine + 2-Oxoglutarate <=> 3-(4-Hydroxyphenyl)pyruvate + L-Glutamate (R00734, EC 2.6.1.1, 2.6.1.9). Catalysed by aspartate aminotransferase: KPL76_02440; histidinol-phosphate aminotransferase: KPL76_04445, KPL76_09810.
Prephenate => 3-(4-Hydroxyphenyl)pyruvate. Prephenate + NAD+ <=> 3-(4-Hydroxyphenyl)pyruvate + CO2 + NADH + H+ (R01728, EC 1.3.1.12). Catalysed by prephenate dehydrogenase: KPL76_10005.

The pathway described above: Novobiocin biosynthesis - Subtercola sp. PAMC28395
KEGG pathway subt00401
Class: Metabolism > Biosynthesis of other secondary metabolites
